Teichoic acid biosynthesis - Lawsonella clevelandensis
KEGG pathway cbq00552
Organism: Lawsonella clevelandensis (Prokaryotes > Bacteria > Actinomycetota > Lawsonella)
Projected from a reference pathway through KEGG orthologs, so not all of it need apply to this organism.
Class: Metabolism > Glycan biosynthesis and metabolism

Reactions
* di-trans,poly-cis-Undecaprenyl diphosphate => di-trans,poly-cis-Undecaprenyl phosphate. di-trans,poly-cis-Undecaprenyl diphosphate + H2O <=> di-trans,poly-cis-Undecaprenyl phosphate + Orthophosphate (R05627, EC 3.6.1.27). Catalysed by undecaprenyl-diphosphatase: AL705_00180.
* UDP-D-glucose + 1,2-Diacyl-sn-glycerol => alpha-Glc-DAG. UDP-D-glucose + 1,2-Diacyl-sn-glycerol <=> UDP + alpha-Glc-DAG (R12902, EC 2.4.1.337). Catalysed by 1,2-diacylglycerol 3-alpha-glucosyltransferase: AL705_02505.
